Pathway: Arginine biosynthesis - Labrus mixtus (cuckoo wrasse)
KEGG pathway lmix00220
Organism: Labrus mixtus (cuckoo wrasse) (Eukaryotes > Animals > Fishes > other Teleostei)
Derived from the reference map by orthology, which does not show that the pathway is active here.
Class: Metabolism > Amino acid metabolism

## Urea cycle (module M00029, complete in this genome)
1) Ammonia => Carbamoyl phosphate. 2 ATP + Ammonia + CO2 + H2O <=> 2 ADP + Orthophosphate + Carbamoyl phosphate (R00149, EC 6.3.4.16). Catalysed by carbamoyl-phosphate synthase (ammonia): cps1 (132987268).
2) Carbamoyl phosphate + L-Ornithine => L-Citrulline. Carbamoyl phosphate + L-Ornithine <=> Orthophosphate + L-Citrulline (R01398, EC 2.1.3.3). Catalysed by ornithine carbamoyltransferase: otc (132986771).
3) L-Citrulline + L-Aspartate => N-(L-Arginino)succinate. ATP + L-Citrulline + L-Aspartate <=> AMP + Diphosphate + N-(L-Arginino)succinate (R01954, EC 6.3.4.5). Catalysed by argininosuccinate synthase: ass1 (132992018).
4) N-(L-Arginino)succinate => L-Arginine + Fumarate. N-(L-Arginino)succinate <=> Fumarate + L-Arginine (R01086, EC 4.3.2.1). Catalysed by argininosuccinate lyase: asl (132988113).
5) L-Arginine => L-Ornithine + Urea. L-Arginine + H2O <=> L-Ornithine + Urea (R00551, EC 3.5.3.1). Catalysed by arginase: arg1 (132954945), arg2 (132993684).

## Ornithine-ammonia cycle (module M00978, partly present)
1) Ammonia => L-Glutamine. ATP + L-Glutamate + Ammonia <=> ADP + Orthophosphate + L-Glutamine (R00253, EC 6.3.1.2). Catalysed by glutamine synthetase: 132958186, 132958193, glula (132979160), 132992098.
2) L-Glutamine => Carbamoyl phosphate. 2 ATP + L-Glutamine + HCO3- + H2O <=> 2 ADP + Orthophosphate + L-Glutamate + Carbamoyl phosphate (R00575, EC 6.3.5.5). Catalysed by carbamoyl-phosphate synthase / aspartate carbamoyltransferase / dihydroorotase: cad (132984684).
3) Carbamoyl phosphate => L-Citrulline. Reaction R01398 (otc), as in step 2 of module M00029.
4) L-Citrulline => N-(L-Arginino)succinate. Reaction R01954 (ass1), as in step 3 of module M00029.
5) N-(L-Arginino)succinate => L-Arginine. Reaction R01086 (asl), as in step 4 of module M00029.
6) L-Arginine => CO2 + Ammonia. Reaction R13308. No gene is listed for this step.

## Further reactions
L-Glutamate => N-Acetyl-L-glutamate. Acetyl-CoA + L-Glutamate <=> CoA + N-Acetyl-L-glutamate (R00259, EC 2.3.1.1). Catalysed by N-acetylglutamate synthase: nags (132953851).
N-Acetylornithine => L-Ornithine. N-Acetylornithine + H2O <=> Acetate + L-Ornithine (R00669, EC 3.5.1.14). Catalysed by aminoacylase: 132977937.
L-Glutamate <=> Ammonia. L-Glutamate + NAD+ + H2O <=> 2-Oxoglutarate + Ammonia + NADH + H+ (R00243, EC 1.4.1.3). Catalysed by glutamate dehydrogenase (NAD(P)+): glud1b (132955485), glud1a (132975705).
L-Glutamate <=> Ammonia. L-Glutamate + NADP+ + H2O <=> 2-Oxoglutarate + Ammonia + NADPH + H+ (R00248, EC 1.4.1.3). Catalysed by glutamate dehydrogenase (NAD(P)+): glud1b, glud1a.
L-Arginine <=> L-Citrulline. 2 L-Arginine + 4 Oxygen + 3 NADPH + 3 H+ <=> 2 Nitric oxide + 2 L-Citrulline + 3 NADP+ + 4 H2O (R00557, EC 1.14.13.39). Catalysed by nitric-oxide synthase, brain: nos1 (132974356).
L-Glutamine => Ammonia. L-Glutamine + H2O <=> L-Glutamate + Ammonia (R00256, EC 3.5.1.2, 6.3.5.5). Catalysed by glutaminase: 132959668, glsl (132972992), gls2b (132978202), glsb (132987084), 132989767; carbamoyl-phosphate synthase / aspartate carbamoyltransferase / dihydroorotase: cad.
2-Oxoglutarate => L-Glutamate. L-Alanine + 2-Oxoglutarate <=> Pyruvate + L-Glutamate (R00258, EC 2.6.1.2). Catalysed by alanine transaminase: 132969055, 132979215, gpt (132979288), si:ch211-217a12.1 (132994022).
2-Oxoglutarate => L-Glutamate. L-Aspartate + 2-Oxoglutarate <=> Oxaloacetate + L-Glutamate (R00355, EC 2.6.1.1). Catalysed by aspartate aminotransferase, cytoplasmic: got1l1 (132974974), got1 (132975299), 132983063; aspartate aminotransferase, mitochondrial: got2b (132979940).

## Modules complete in this genome
Urea cycle (M00029)
Arginine biosynthesis, ornithine => arginine (M00844)
